One subsystem of Lachancea_fermentati (Yeast-Species-GEMs, models), a genome-scale metabolic model of Lachancea fermentati: 32 reactions and 28 genes.

1. acetyl-CoA C-acetyltransferase, EC 2.3.1.9
   2 acetyl-CoA ⇌ acetoacetyl-CoA + CoA  (cytoplasm)
   Genes: A0A1G4MJJ4_LACFM

2. catalase, EC 1.11.1.6
   2 hydrogen peroxide → 2 H2O + oxygen  (cytoplasm)
   Genes: A0A1G4M6N1_LACFM

3. catalase, EC 1.11.1.6
   2 hydrogen peroxide → 2 H2O + oxygen  (peroxisome)
   Genes: A0A1G4MGH2_LACFM or A0A1G4MI45_LACFM

4. citrate to cis-aconitate(3-), cytoplasmic, EC 4.2.1.3
   citrate ⇌ cis-aconitate + H2O  (cytoplasm)
   Genes: A0A1G4MGT4_LACFM or A0A1G4MAY9_LACFM

5. cis-aconitate(3-) to isocitrate, EC 4.2.1.3
   cis-aconitate + H2O ⇌ isocitrate  (cytoplasm)
   Genes: A0A1G4MGT4_LACFM or A0A1G4MAY9_LACFM

6. isocitrate lyase, EC 4.1.3.1, 4.1.3.30
   isocitrate → glyoxylate + succinate  (cytoplasm)
   Genes: A0A1G4M7S5_LACFM

7. alanine glyoxylate aminotransferase, EC 2.6.1.44
   glyoxylate + L-alanine → L-glycine + pyruvate  (cytoplasm)
   Genes: A0A1G4M8B2_LACFM

8. glycine hydroxymethyltransferase, EC 2.1.2.1
   L-serine + THF ⇌ 5,10-methylenetetrahydrofolate + H2O + L-glycine  (cytoplasm)
   Genes: A0A1G4MFD8_LACFM or A0A1G4M8D1_LACFM

9. malate synthase, EC 2.3.3.9
   acetyl-CoA + glyoxylate + H2O → (S)-malate + CoA + H+  (cytoplasm)
   Genes: A0A1G4MEY8_LACFM

10. glutamine synthetase, EC 6.3.1.2
   ammonium + ATP + L-glutamate → ADP + H+ + L-glutamine + phosphate  (cytoplasm)
   Genes: A0A1G4M8Q1_LACFM

11. glycine hydroxymethyltransferase, EC 2.1.2.1
   L-serine + THF ⇌ 5,10-methylenetetrahydrofolate + H2O + L-glycine  (mitochondrion)
   Genes: A0A1G4MFD8_LACFM or A0A1G4M8D1_LACFM

12. glycine cleavage system, EC 1.4.4.2, 1.8.1.4, 2.1.2.10
   L-glycine + NAD + THF → 5,10-methylenetetrahydrofolate + ammonium + CO2 + NADH  (mitochondrion)
   Genes: A0A1G4MCK6_LACFM and A0A1G4MCM7_LACFM and A0A1G4M885_LACFM and A0A1G4M992_LACFM

13. glycine-cleavage complex (lipoamide), EC 1.4.4.2, 1.8.1.4, 2.1.2.10
   H+ + L-glycine + lipoamide → CO2 + S(8)-aminomethyldihydrolipoamide  (mitochondrion)
   Genes: A0A1G4MCK6_LACFM and A0A1G4MCM7_LACFM and A0A1G4M885_LACFM and A0A1G4M992_LACFM

14. glycine-cleavage system (lipoamide), EC 1.4.4.2, 1.8.1.4, 2.1.2.10
   S(8)-aminomethyldihydrolipoamide + THF → 5,10-methylenetetrahydrofolate + ammonium + dihydrolipoamide  (mitochondrion)
   Genes: A0A1G4MCK6_LACFM and A0A1G4MCM7_LACFM and A0A1G4M885_LACFM and A0A1G4M992_LACFM

15. glycine-cleavage complex (lipoamide), EC 1.2.4.2, 1.4.4.2, 1.8.1.4, 2.1.2.10, 2.3.1.61
   dihydrolipoamide + NAD → H+ + lipoamide + NADH  (mitochondrion)
   Genes: (A0A1G4MCK6_LACFM and A0A1G4MCM7_LACFM and A0A1G4M885_LACFM and A0A1G4M992_LACFM) or (A0A1G4MJZ1_LACFM and A0A1G4M885_LACFM and A0A1G4ME35_LACFM)

16. oxoglutarate dehydrogenase (lipoamide), EC 1.2.4.2, 1.8.1.4, 2.3.1.61
   2-oxoglutarate + H+ + lipoamide → CO2 + S(8)-succinyldihydrolipoamide  (mitochondrion)
   Genes: A0A1G4MJZ1_LACFM and A0A1G4M885_LACFM and A0A1G4ME35_LACFM

17. oxoglutarate dehydrogenase (dihydrolipoamide S-succinyltransferase), EC 1.2.4.2, 1.8.1.4, 2.3.1.61
   CoA + S(8)-succinyldihydrolipoamide → dihydrolipoamide + succinyl-CoA  (mitochondrion)
   Genes: A0A1G4MJZ1_LACFM and A0A1G4M885_LACFM and A0A1G4ME35_LACFM

18. glycine-cleavage complex (lipoylprotein), EC 1.4.4.2, 1.8.1.4, 2.1.2.10
   H+ + L-glycine + lipoylprotein → CO2 + S(8)-aminomethyldihydrolipoylprotein  (mitochondrion)
   Genes: A0A1G4MCK6_LACFM and A0A1G4MCM7_LACFM and A0A1G4M885_LACFM and A0A1G4M992_LACFM

19. glycine-cleavage complex (lipoylprotein), EC 1.4.4.2, 1.8.1.4, 2.1.2.10
   S(8)-aminomethyldihydrolipoylprotein + THF → 5,10-methylenetetrahydrofolate + ammonium + dihydrolipoylprotein  (mitochondrion)
   Genes: A0A1G4MCK6_LACFM and A0A1G4MCM7_LACFM and A0A1G4M885_LACFM and A0A1G4M992_LACFM

20. glycine-cleavage complex (lipoylprotein), EC 1.4.4.2, 1.8.1.4, 2.1.2.10
   dihydrolipoylprotein + NAD → H+ + lipoylprotein + NADH  (mitochondrion)
   Genes: A0A1G4MCK6_LACFM and A0A1G4MCM7_LACFM and A0A1G4M885_LACFM and A0A1G4M992_LACFM

21. malate dehydrogenase, EC 1.1.1.37
   (S)-malate + NAD ⇌ H+ + NADH + oxaloacetate  (mitochondrion)
   Genes: A0A1G4MAS0_LACFM

22. citrate synthase, EC 2.3.3.1
   acetyl-CoA + H2O + oxaloacetate → citrate + CoA + H+  (mitochondrion)
   Genes: A0A1G4MFA4_LACFM

23. citrate to cis-aconitate(3-), EC 4.2.1.3
   citrate ⇌ cis-aconitate + H2O  (mitochondrion)
   Genes: A0A1G4MGT4_LACFM or A0A1G4MAY9_LACFM

24. cis-aconitate(3-) to isocitrate, EC 4.2.1.3
   cis-aconitate + H2O ⇌ isocitrate  (mitochondrion)
   Genes: A0A1G4MGT4_LACFM or A0A1G4MAY9_LACFM

25. malate synthase, EC 2.3.3.9
   acetyl-CoA + glyoxylate + H2O → (S)-malate + CoA + H+  (peroxisome)
   Genes: A0A1G4MEY8_LACFM

26. malate dehydrogenase, peroxisomal, EC 1.1.1.37
   (S)-malate + NAD ⇌ H+ + NADH + oxaloacetate  (peroxisome)
   Genes: A0A1G4MAC3_LACFM

27. citrate synthase, peroxisomal, EC 2.3.3.16
   acetyl-CoA + H2O + oxaloacetate → citrate + CoA + H+  (peroxisome)
   Genes: A0A1G4MFA4_LACFM

28. N-formyl-L-kynurenine amidohydrolase, EC 3.5.1.9
   H2O + N-formyl-L-kynurenine → formate + H+ + L-kynurenine  (cytoplasm)
   Genes: A0A1G4MGD3_LACFM

29. formate dehydrogenase, EC 1.2.1.2
   formate + NAD → CO2 + NADH  (cytoplasm)
   Genes: Lachancea_fermentati@Seq_1916 or Lachancea_fermentati@Seq_4708

30. pyruvate dehydrogenase, EC 1.2.4.1, 1.8.1.4, 2.3.1.12
   CoA + NAD + pyruvate → acetyl-CoA + CO2 + NADH  (mitochondrion)
   Genes: A0A1G4M9M1_LACFM and A0A1G4MKI1_LACFM and A0A1G4M885_LACFM and A0A1G4M705_LACFM and A0A1G4ME52_LACFM

31. acetyl-CoA C-acetyltransferase, EC 2.3.1.9
   2 acetyl-CoA ⇌ acetoacetyl-CoA + CoA  (mitochondrion)
   Genes: A0A1G4MJJ4_LACFM

32. tetrahydrofolate aminomethyltransferase, EC 1.4.4.2, 1.8.1.4, 2.1.2.10
   5,10-methenyl-THF + H2O → 5-formyltetrahydrofolic acid + H+  (mitochondrion)
   Genes: A0A1G4MCK6_LACFM and A0A1G4MCM7_LACFM and A0A1G4M885_LACFM and A0A1G4M992_LACFM

Subsystem: Glyoxylate and dicarboxylate metabolism